Transport, Outer Membrane in Streptomyces lincolnensis NRRL 2936
Subsystem of EMBL GEMs Streptomyces lincolnensis NRRL 2936, a genome-scale metabolic model of Streptomyces lincolnensis NRRL 2936. It holds 17 reactions and 3 genes.
The model file names no subsystems; reactions are grouped by the subsystem or pathway that their identifiers have in BiGG, VMH, KEGG or MetaCyc, so a group may be only a fragment of its pathway.

1. Ketogluconate transport via diffusion  extracellular to periplasm
   2-Dehydro-D-gluconate [extracellular space] <-> 2-Dehydro-D-gluconate [periplasm]

2. 3,4DHBZt2
   3,4-Dihydroxybenzoate [extracellular space] <-> 3,4-Dihydroxybenzoate [periplasm]

3. 4-hydroxybenzaldehyde transport via diffusion (extracellular to periplasm)
   4-Hydroxybenzaldehyde [extracellular space] <-> 4-Hydroxybenzaldehyde [periplasm]
   Genes: SLINC_RS28805

4. 4-Hydroxybenzoate transport (extracellular)
   4-Hydroxybenzoate [extracellular space] <-> 4-Hydroxybenzoate [periplasm]
   Genes: SLINC_RS28805

5. Arsenate transporter (extracellular to periplasm)
   Arsenate [extracellular space] <-> Arsenate [periplasm]
   Genes: SLINC_RS28805

6. Benzyl alcohol transport via diffusion (extraorganism to periplasm)
   Benzyl alcohol [periplasm] <-> Benzyl alcohol [extracellular space]
   Genes: SLINC_RS28805

7. Benzoate transport via diffusion (extracellular to periplasm)
   Benzoate [extracellular space] <-> Benzoate [periplasm]
   Genes: SLINC_RS28805

8. CHOLS LPAREN ex RPAREN
   Choline sulfate [extracellular space] <-> Choline sulfate [periplasm]
   Genes: SLINC_RS07065

9. Deoxyadenosine transport via diffusion (extracellular to periplasm)
   Deoxyadenosine [extracellular space] <-> Deoxyadenosine [periplasm]

10. Deoxycytidine transport via diffusion (extracellular to periplasm)
   Deoxycytidine [extracellular space] <-> Deoxycytidine [periplasm]

11. Guanine transport via diffusion (extracellular to periplasm)
   Guanine [extracellular space] <-> Guanine [periplasm]
   Genes: SLINC_RS28805

12. 4-hydroxyphenylacetate transport via diffusion (extracellular to periplasm)
   4-Hydroxyphenylacetate [extracellular space] <-> 4-Hydroxyphenylacetate [periplasm]
   Genes: SLINC_RS17140

13. Inosine transport via diffusion (extracellular to periplasm)
   Inosine [extracellular space] <-> Inosine [periplasm]

14. Oxalate:Formate antiporter (extracellular to periplasm)
   Oxalate [extracellular space] <-> Oxalate [periplasm]
   Genes: SLINC_RS28805

15. Protoheme transport irreversible out via diffusion (periplasm to extracellular)
   Protoheme [periplasm] -> Protoheme [extracellular space]

16. Toluene  outer membrane porin transport
   Toluene [extracellular space] <-> Toluene [periplasm]
   Genes: SLINC_RS28805

17. Vanillate transport via diffusion  extracellular to periplasm
   Vanillate [extracellular space] <-> Vanillate [periplasm]

Genes: SLINC_RS28805, SLINC_RS07065, SLINC_RS17140